Glycolysis in Callaeas wilsoni

Class: Carbohydrate degradation. Proteins placed by automatic annotation (unreviewed entries).

Sub-pathway: D-glyceraldehyde 3-phosphate and glycerone phosphate from D-glucose
Step 1 of 4: hexokinase (EC 2.7.1.1); glucokinase (EC 2.7.1.2). Genes: Hk1 (CALWIL_R09198, A0A7L4KR53), Hk2_1 (CALWIL_R13521, A0A7L4LAA6)
  D-glucose + ATP = D-glucose 6-phosphate + ADP + H(+) [RHEA:17825]
  a D-hexose + ATP = a D-hexose 6-phosphate + ADP + H(+) [RHEA:22740]
  D-fructose + ATP = D-fructose 6-phosphate + ADP + H(+) [RHEA:16125]
Step 1 of 4: hexokinase (EC 2.7.1.1); glucokinase (EC 2.7.1.2); mannokinase (EC 2.7.1.7). Genes: Hk2_0 (CALWIL_R01832, A0A7L4L319)
  D-glucose + ATP = D-glucose 6-phosphate + ADP + H(+) [RHEA:17825]
  a D-hexose + ATP = a D-hexose 6-phosphate + ADP + H(+) [RHEA:22740]
  D-fructose + ATP = D-fructose 6-phosphate + ADP + H(+) [RHEA:16125]
  D-mannose + ATP = D-mannose 6-phosphate + ADP + H(+) [RHEA:11028]
Step 2 of 4: glucose-6-phosphate isomerase (EC 5.3.1.9). Genes: Gpi (CALWIL_R14742, A0A7L4KLF0)
  alpha-D-glucose 6-phosphate = beta-D-fructose 6-phosphate [RHEA:11816]
Step 3 of 4: 6-phosphofructokinase (EC 2.7.1.11). Genes: Pfkm_1 (CALWIL_R09079, A0A7L4KJY3), Pfkm_0 (CALWIL_R09078, A0A7L4KJY7), Pfkp (CALWIL_R00200, A0A7L4L6E3), Pfkl_1 (CALWIL_R09075, A0A7L4LJH8), Pfkl_0 (CALWIL_R09074, A0A7L4LK15)
  beta-D-fructose 6-phosphate + ATP = beta-D-fructose 1,6-bisphosphate + ADP + H(+) [RHEA:16109]
Step 4 of 4: fructose-bisphosphate aldolase (EC 4.1.2.13). Genes: Aldob (CALWIL_R12592, A0A7L4KQE7), Aldoc (CALWIL_R03659, A0A7L4LNJ7)
  beta-D-fructose 1,6-bisphosphate = D-glyceraldehyde 3-phosphate + dihydroxyacetone phosphate [RHEA:14729]

Sub-pathway: D-glyceraldehyde 3-phosphate from glycerone phosphate
Step 1 of 1: triose-phosphate isomerase (EC 5.3.1.1); methylglyoxal synthase (EC 4.2.3.3). Genes: Tpi1 (CALWIL_R13746, A0A7L4LAK3)
  D-glyceraldehyde 3-phosphate = dihydroxyacetone phosphate [RHEA:18585]
  dihydroxyacetone phosphate = methylglyoxal + phosphate [RHEA:17937]

Sub-pathway: pyruvate from D-glyceraldehyde 3-phosphate
Step 1 of 5: glyceraldehyde-3-phosphate dehydrogenase (phosphorylating) (EC 1.2.1.12); glyceraldehyde-3-phosphate dehydrogenase (NAD(P)(+)) (phosphorylating) (EC 1.2.1.59). Genes: Gapdh (CALWIL_R11373, A0A7L4LJ01)
  D-glyceraldehyde 3-phosphate + phosphate + NAD(+) = (2R)-3-phospho-glyceroyl phosphate + NADH + H(+) [RHEA:10300]
  S-nitroso-L-cysteinyl-[GAPDH] + L-cysteinyl-[protein] = L-cysteinyl-[GAPDH] + S-nitroso-L-cysteinyl-[protein] [RHEA:66684]
Step 2 of 5: phosphoglycerate kinase (EC 2.7.2.3). Genes: Pgk (CALWIL_R06098, A0A7L4LER3)
  (2R)-3-phosphoglycerate + ATP = (2R)-3-phospho-glyceroyl phosphate + ADP [RHEA:14801]
Step 4 of 5: phosphopyruvate hydratase (EC 4.2.1.11). Genes: Eno4 (CALWIL_R07295, A0A7L4L7J8), Eno1 (CALWIL_R06501, A0A7L4LK19)
  (2R)-2-phosphoglycerate = phosphoenolpyruvate + H2O [RHEA:10164]
Step 5 of 5: pyruvate kinase (EC 2.7.1.40). Genes: Pkm (CALWIL_R00248, A0A7L4L156)
  pyruvate + ATP = phosphoenolpyruvate + ADP + H(+) [RHEA:18157]

Not placed at a step:
Other members. Genes: Eno2 (CALWIL_R12233, A0A7L4KLF6), Eno3 (CALWIL_R02065, A0A7L4LMB2)
